Organism: Treponema phagedenis. Proteins placed by automatic annotation (unreviewed entries).

Member: aldose 1-epimerase (EC 5.1.3.3). Genes: mro (TPHV1_230025, A0A0B7GTY7)
  alpha-D-glucose = beta-D-glucose [RHEA:10264]

Pathway: hexose metabolism (carbohydrate metabolism) in Treponema phagedenis.
